Organism: Priestia filamentosa. Proteins placed by automatic annotation (unreviewed entries).

Sub-pathway: L-homoserine from L-aspartate
Step 1 of 3: aspartate kinase (EC 2.7.2.4). Genes: BEH_20960 (A0A1X7CSG8), BEH_17935 (A0A1X7D758), BEH_16255 (A0A1X7DGN9)
  L-aspartate + ATP = 4-phospho-L-aspartate + ADP [RHEA:23776]
Step 2 of 3: aspartate-semialdehyde dehydrogenase (EC 1.2.1.11). Genes: asd (BEH_17940, A0A0H4KLT3)
  L-aspartate 4-semialdehyde + phosphate + NADP(+) = 4-phospho-L-aspartate + NADPH + H(+) [RHEA:24284]
Step 3 of 3: homoserine dehydrogenase (EC 1.1.1.3). Genes: BEH_22270 (A0A1X7FP33)
  L-homoserine + NADP(+) = L-aspartate 4-semialdehyde + NADPH + H(+) [RHEA:15761]

Sub-pathway: L-methionine from L-homocysteine (MetE route)
Step 1 of 1: 5-methyltetrahydropteroyltriglutamate--homocysteine S-methyltransferase (EC 2.1.1.14). Genes: metE (BEH_16870, A0A0H4KHJ1)
  5-methyltetrahydropteroyltri-L-glutamate + L-homocysteine = tetrahydropteroyltri-L-glutamate + L-methionine [RHEA:21196]

Sub-pathway: L-methionine from L-homocysteine (MetH route)
Step 1 of 1: methionine synthase (EC 2.1.1.13). Genes: BEH_04985 (A0A1X7F009)
  (6S)-5-methyl-5,6,7,8-tetrahydrofolate + L-homocysteine = (6S)-5,6,7,8-tetrahydrofolate + L-methionine [RHEA:11172]

Sub-pathway: O-acetyl-L-homoserine from L-homoserine
Step 1 of 1: homoserine O-acetyltransferase (EC 2.3.1.31). Genes: metAA (BEH_06065, A0A1X7F4S0)
  L-homoserine + acetyl-CoA = O-acetyl-L-homoserine + CoA [RHEA:13701]

Pathway: L-methionine biosynthesis via de novo pathway (amino-acid biosynthesis) in Priestia filamentosa.
